EMBL GEMs Herbidospora mongoliensis NBRC 105882: Cellulose Metabolism
Organism: Herbidospora mongoliensis NBRC 105882
3 reactions and 1 gene.
The model file names no subsystems; reactions are grouped by the subsystem or pathway that their identifiers have in BiGG, VMH, KEGG or MetaCyc, so a group may be only a fragment of its pathway.

reaction | equation | compartment | EC | gene rule | PMID
Celluase | H2O + Cellulose (n=4 repeating units) → 2 Cellobiose | cytosol | - | - | -
Celluase | 2 H2O + Cellulose (n=6 repeating units) → 3 Cellobiose | cytosol | - | - | -
Endoglucanase (beta-1,4 glc) (extracellular) | 124 H2O + Celluose (n=500 repeating units, beta-1,4 glc) → 125 Cellulose (n=4 repeating units) | extracellular space | - | WP_066365602.1 | -